Clusters of the STRING functional association network
Organism: Vibrio mediterranei
Each line gives the genes, then the name.

rplU, rpmA, rpmF, rpsR, rplI, rpmB, rpmG -> Mixed, incl. Zinc-binding ribosomal protein, and L28p-like
sseA, cysD, cysN, sdcS_1, cysC, cysQ, glpE, cysH, cysI, cysJ_2 -> Sulfate assimilation, and Thiosulfate sulfurtransferase activity
sseA, glpE, cysH, cysI, cysJ_2 -> Sulfite reductase activity, and Thiosulfate sulfurtransferase activity
cysD, cysN, sdcS_1, cysC, cysQ -> Sulfate adenylyltransferase complex (ATP), and Inositol monophosphatase family
hcr, grxD, ydjA, fadH, sppA, SBO09799.1, djlA, erpA, iscR, iscS, iscU, iscA, hscB, hscA, fdx, iscX, nfuA, cyaY, SBO13009.1, SBO13011.1 -> Iron-sulfur cluster assembly, and 2Fe-2S iron-sulfur cluster binding domain
djlA, erpA, iscR, iscS, iscU, iscA, hscB, hscA, fdx, iscX, nfuA, cyaY -> Iron-sulfur cluster assembly, and Tellurite resistance protein TerB
iscS, iscU, iscA, hscB, hscA, fdx, iscX -> Iron-sulfur cluster assembly
bmrA, cdr_1, SBO09193.1, yheI, SBO09630.1, pspE_1, cdr_2, dadA, SBO11356.1, abgT_1, abgT_2, ygaP, SBO12620.1 -> Rhodanese Homology Domain, and Mtb iron assimilation by chelation
cdr_1, SBO09630.1, cdr_2, dadA, abgT_1, abgT_2 -> p-Aminobenzoyl-glutamate transport protein AbgT, and Pyridine nucleotide-disulphide oxidoreductase
bmrA, SBO09193.1, yheI, SBO11356.1, ygaP -> Mtb iron assimilation by chelation, and Thiosulfate sulfurtransferase activity
SBO08212.1, idi, ubiX, ubiH, ubiI, ispB, ispH, dxs, ispA, xseB, ubiF, ubiG_3, ispE, ubiB_1, SBO11032.1, nlpD, pcm, surE, truD, ispF, ispD, SBO12033.1, bfrD, SBO12035.1, ispG, xseA, ratA, pasI, dxr, SBO12696.1, SBO12775.1, rmuC, ubiE_2, SBO12778.1, ubiB_2, tatA, tatB, tatC, ubiA, ubiC, ubiD -> Mixed, incl. Ubiquinone metabolic process, and Terpenoid backbone biosynthesis
SBO08212.1, idi, ispB, ispH, dxs, ispA, xseB, ubiF, ispE, nlpD, pcm, surE, truD, ispF, ispD, SBO12033.1, bfrD, SBO12035.1, ispG, xseA, dxr -> Terpenoid backbone biosynthesis, and Exodeoxyribonuclease VII complex
SBO08212.1, idi, ispB, ispH, dxs, ispA, xseB, ubiF, ispE, ispF, ispD, ispG, xseA, dxr -> Terpenoid backbone biosynthesis, and Exodeoxyribonuclease VII complex
SBO08212.1, idi, ispB, ispA, xseB, ubiF, xseA -> Mixed, incl. Polyprenyl synthetase, and Exodeoxyribonuclease VII complex
ispH, ispE, ispF, ispD, ispG -> Isopentenyl diphosphate metabolic process
nlpD, pcm, surE, truD, SBO12033.1 -> Mixed, incl. Peptidase M23, and XMP 5-nucleosidase activity
ubiX, ubiH, ubiI, ubiG_3, ratA, pasI, SBO12696.1, SBO12775.1, rmuC, ubiE_2, SBO12778.1, ubiB_2, tatA, tatB, tatC, ubiA, ubiC, ubiD -> Ubiquinone metabolic process, and TAT protein transport complex
ubiX, ubiH, ubiI, ubiG_3, ubiE_2, ubiA, ubiC, ubiD -> Ubiquinone biosynthesis, and FAD binding domain
SBO12778.1, ubiB_2, tatA, tatB, tatC -> TAT protein transport complex, and SCP-2 sterol transfer family
cobQ, cysG_1, btuR, hemH, cysG_2, cobT_2, cobS_2, cobP, pspB_2, cysG_3, cysG_4, cbiB, hemL, hemE, hemB, hemG, hemN_3, hemC, hemD, hemX, SBO12904.1, hemF -> Porphyrin and chlorophyll metabolism
cysG_1, hemH, cysG_2, cysG_3, cysG_4, hemL, hemE, hemB, hemG, hemN_3, hemC, hemD, hemX, SBO12904.1, hemF -> Heme biosynthetic process
cysG_1, cysG_2, cysG_3, cysG_4, hemE, hemC, hemD -> Siroheme metabolic process, and Protoporphyrinogen IX metabolic process
cobQ, btuR, cobT_2, cobS_2, cobP, pspB_2, cbiB -> Cobalamin biosynthesis, and Porphyrin and chlorophyll metabolism
dhaR, dhaD, dhaK_1, dhaL_1, glpD_1, acoR_1, SBO08671.1, SBO08672.1, ubiG_1, ywiE, ugpQ_1, dhaL_2, dhaK_2, acoR_2, pgsA, pgpA, acoR_3, plsC, plsY, ugpQ_2, cls_1, glpQ1, htpX, plsX, aqpZ, SBO10953.1, SBO10954.1, pgpB, glpK, glpD_2, yccA, rutD, yebE, cpxP, gpsA, cls_2, plsB, ytpA -> Glycerophospholipid metabolism, and Glycerol metabolic process
dhaR, dhaD, dhaK_1, dhaL_1, glpD_1, acoR_1, ugpQ_1, dhaL_2, dhaK_2, acoR_2, acoR_3, plsC, plsY, ugpQ_2, glpQ1, plsX, aqpZ, glpK, glpD_2, rutD, gpsA, plsB, ytpA -> Glycerolipid metabolism, and Glycerophospholipid metabolism
glpD_1, ugpQ_1, plsC, plsY, ugpQ_2, glpQ1, plsX, aqpZ, glpK, glpD_2, rutD, gpsA, plsB, ytpA -> Glycerophospholipid metabolism, and Alditol catabolic process
plsC, plsY, plsX, gpsA, plsB -> Phospholipid biosynthesis
ugpQ_1, ugpQ_2, glpQ1, rutD, ytpA -> Glycerophosphoryl diester phosphodiesterase family, and Lysophospholipase activity
dhaD, dhaK_1, dhaL_1, dhaL_2, dhaK_2 -> Glycerone kinase activity
ywiE, pgsA, pgpA, cls_1, htpX, SBO10953.1, SBO10954.1, pgpB, yccA, yebE, cpxP, cls_2 -> Mixed, incl. Phosphatidylglycerol metabolic process, and CDP-alcohol phosphatidyltransferase
ywiE, pgsA, pgpA, cls_1, pgpB, cls_2 -> Phosphatidylglycerol metabolic process
htpX, SBO10953.1, SBO10954.1, yccA, yebE, cpxP -> Mixed, incl. Peptidase family M48, and Negative regulation of cell death
SBO08370.1, polC_1, dinG, acuC, SBO09854.1, rapA, yhbY, SBO10379.1, nanH, SBO11306.1, vspR_2, SBO11308.1, SBO11309.1, SBO11310.1, SBO11311.1, SBO11312.1, dpnA, SBO11314.1, uvrB_3, rpoZ, SBO12470.1, SBO12911.1, SBO12912.1, SBO12957.1, prtR, SBO13021.1 -> Mixed, incl. DEAD-like helicases superfamily, and RNA capping
SBO08370.1, polC_1, dinG, acuC, SBO09854.1, rapA, SBO10379.1, nanH, SBO11306.1, vspR_2, SBO11308.1, uvrB_3, rpoZ, SBO12911.1, SBO12912.1, prtR, SBO13021.1 -> Mixed, incl. DEAD-like helicases superfamily, and Protein deacylation
dinG, acuC, rapA, uvrB_3, rpoZ, SBO13021.1 -> Mixed, incl. Protein deacylation, and RNA polymerase
rpmE2, ykgO, yeiP, rpsT, rpmH -> Mixed, incl. Ribosomal protein L36, and Ribosomal protein L31
SBO08370.1, SBO09854.1, nanH, SBO11306.1, vspR_2, SBO11308.1, prtR -> Mixed, incl. Helicase conserved C-terminal domain, and Sphingolipid metabolic process
SBO11309.1, SBO11310.1, SBO11311.1, SBO11312.1, dpnA, SBO11314.1 -> Mixed, incl. DNA methylase, and DEAD-like helicases superfamily
yfiC, rsmI, lpoA, SBO11994.1, diaA, SBO11996.1, SBO12159.1, ycfH_2 -> Mixed, incl. rRNA 2-O-methylation, and Response to osmotic stress
galE_1, pgcA_1, algC, manA_1, rmlD_1, gtaB_1, galE_2, galT, SBO12198.1, rfbX, glfT1, glgA_2, glf, maa_3, sunS_2, gmd, fcl_2, gmm, manC1, SBO12209.1, glmM_2, manA_2, galE_3, ugd_1, gtaB_2, rffG, rmlA2, rmlD_2, rfbC, SBO12224.1, SBO12225.1, rfaG, SBO12227.1, SBO12228.1, ubiG_6, asnB_2, pimB_2, pglJ, pglA, SBO12234.1, tuaA, pglF, ugd_2 -> Mixed, incl. Nucleotide-sugar metabolic process, and Glycosyl transferases group 1
